Organism: Rattus norvegicus (translated from human by orthology)
Evidence: text mining, prediction, high-throughput screens or automatic expansion of pathway diagrams; not curated as such by hand

Text-mined or predicted regulation:
Phosphorylation at Ser132 by A6JU13 [REACH]

Target: NP+001101297
Identifier: NP_001101297